# Vesicle trafficking > exocytic trafficking > secretory vesicle trafficking > ECHIDNA-YIP trafficking complex

Organism: Lonicera japonica
Source: MapMan bin assignment (PLAZA 5.0)

Vesicle trafficking > exocytic trafficking > secretory vesicle trafficking > ECHIDNA-YIP trafficking complex > component ECHIDNA (2):
Lj5A325T70, Lju99C11G5

Vesicle trafficking > exocytic trafficking > secretory vesicle trafficking > ECHIDNA-YIP trafficking complex > component YIP4 (2):
Lj7A472T61, Lj9C686G6

Vesicle trafficking > exocytic trafficking > secretory vesicle trafficking > ECHIDNA-YIP trafficking complex > component YIP5 (2):
- Lj5C537T3
- Lj9C31T1

Identifier: 22.5.3.2
Parent bin: Vesicle trafficking > exocytic trafficking > secretory vesicle trafficking
Child terms with annotated genes: Vesicle trafficking > exocytic trafficking > secretory vesicle trafficking > ECHIDNA-YIP trafficking complex > component ECHIDNA (2); Vesicle trafficking > exocytic trafficking > secretory vesicle trafficking > ECHIDNA-YIP trafficking complex > component YIP4 (2); Vesicle trafficking > exocytic trafficking > secretory vesicle trafficking > ECHIDNA-YIP trafficking complex > component YIP5 (2)
